FoF1-type ATP synthase in Ignatzschineria rhizosphaerae HR5S32

Genome GCF_022655595.1 (Gammaproteobacteria); 8 of 12 orthologous groups present.

- AtpA, FoF1-type ATP synthase, alpha subunit (COG0056; EC 7.1.2.2): MMG00_RS13085 (WP_242149068.1, 516 aa)
- AtpD, FoF1-type ATP synthase, beta subunit (COG0055; EC 7.1.2.2): MMG00_RS13095 (WP_242149072.1, 462 aa)
- AtpG, FoF1-type ATP synthase, gamma subunit (COG0224; EC 7.1.2.2): MMG00_RS13090 (WP_242149070.1, 298 aa)
- AtpH, FoF1-type ATP synthase, delta subunit (COG0712; EC 7.1.2.2): MMG00_RS13080 (WP_242149066.1, 182 aa)
- AtpC, FoF1-type ATP synthase, epsilon subunit (COG0355; EC 7.1.2.2): MMG00_RS13100 (WP_242149074.1, 137 aa)
- AtpB, FoF1-type ATP synthase, membrane subunit a (COG0356; EC 7.1.2.2): MMG00_RS13065 (WP_242149058.1, 276 aa)
- AtpF, FoF1-type ATP synthase, membrane subunit b or b' (COG0711; EC 7.1.2.2): MMG00_RS13075 (WP_242149064.1, 156 aa)
- AtpE, FoF1-type ATP synthase, membrane subunit c/Archaeal/vacuolar-type H+-ATPase, subunit K (COG0636; EC 7.1.2.2): MMG00_RS13070 (WP_242149062.1, 78 aa)
Not found in this genome: AtpI (COG3312), AtpZ (COG5336), Atp1 (COG5756), AtpR (COG5757)
